Carbon fixation in photosynthetic organisms - Amygdalobacter indicium
KEGG pathway aim00710
Organism: Amygdalobacter indicium (Prokaryotes > Bacteria > Clostridia > Amygdalobacter)
Genes are placed on KEGG's reference pathway by orthology. The organism may not use every step.
Only part of this genome's gene assignments is listed here.
Class: Metabolism > Energy metabolism

[Reductive pentose phosphate cycle (Calvin cycle) (module M00165, partly present)]
1. CO2 + D-Ribulose 1,5-bisphosphate => 3-Phospho-D-glycerate. Reaction R00024.
2. 3-Phospho-D-glycerate => 3-Phospho-D-glyceroyl phosphate. ATP + 3-Phospho-D-glycerate <=> ADP + 3-Phospho-D-glyceroyl phosphate (R01512, EC 2.7.2.3). Catalysed by phosphoglycerate kinase: tpiA (PYS61_00090).
3. 3-Phospho-D-glyceroyl phosphate => D-Glyceraldehyde 3-phosphate. D-Glyceraldehyde 3-phosphate + Orthophosphate + NAD+ <=> 3-Phospho-D-glyceroyl phosphate + NADH + H+ (R01061, EC 1.2.1.12). Catalysed by glyceraldehyde 3-phosphate dehydrogenase (phosphorylating): gap (PYS61_03850).
4. D-Glyceraldehyde 3-phosphate <=> Glycerone phosphate (R01015, EC 5.3.1.1). Catalysed by triosephosphate isomerase (TIM): tpiA.
5. D-Glyceraldehyde 3-phosphate + Glycerone phosphate => D-Fructose 1,6-bisphosphate. D-Fructose 1,6-bisphosphate <=> Glycerone phosphate + D-Glyceraldehyde 3-phosphate (R01068, EC 4.1.2.13). Catalysed by fructose-bisphosphate aldolase, class II: PYS61_00415.
6. D-Fructose 1,6-bisphosphate => D-Fructose 6-phosphate. Reaction R00762.
7. D-Fructose 6-phosphate + D-Glyceraldehyde 3-phosphate <=> D-Erythrose 4-phosphate + D-Xylulose 5-phosphate (R01067, EC 2.2.1.1). Catalysed by transketolase: PYS61_06015.
8. D-Erythrose 4-phosphate + Glycerone phosphate => Sedoheptulose 1,7-bisphosphate. Sedoheptulose 1,7-bisphosphate <=> Glycerone phosphate + D-Erythrose 4-phosphate (R01829, EC 4.1.2.13). Catalysed by fructose-bisphosphate aldolase, class II: PYS61_00415.
9. From the product of step 7: D-Erythrose 4-phosphate + D-Fructose 6-phosphate => Sedoheptulose 7-phosphate + D-Glyceraldehyde 3-phosphate. Reaction R08575.
10. From the product of step 8: Sedoheptulose 1,7-bisphosphate => Sedoheptulose 7-phosphate. Reaction R01845.
11. Sedoheptulose 7-phosphate + D-Glyceraldehyde 3-phosphate <=> D-Ribose 5-phosphate + D-Xylulose 5-phosphate (R01641, EC 2.2.1.1). Catalysed by transketolase: PYS61_06015.
12. D-Ribose 5-phosphate <=> D-Ribulose 5-phosphate (R01056, EC 5.3.1.6). Catalysed by ribose 5-phosphate isomerase B: rpiB (PYS61_00825), rpiB (PYS61_01830).
13. From the product of step 11: D-Xylulose 5-phosphate => D-Ribulose 5-phosphate. D-Ribulose 5-phosphate <=> D-Xylulose 5-phosphate (R01529, EC 5.1.3.1). Catalysed by ribulose-phosphate 3-epimerase: rpe (PYS61_05320).
14. D-Ribulose 5-phosphate => D-Ribulose 1,5-bisphosphate. Reaction R01523.

[Further reactions]
- Pyruvate => Phosphoenolpyruvate. ATP + Pyruvate + Orthophosphate <=> AMP + Phosphoenolpyruvate + Diphosphate (R00206, EC 2.7.9.1). Catalysed by pyruvate, orthophosphate dikinase: ppdK (PYS61_03780).
